Predicted complex BRD4-FAM90A1-FAM90A26-RFPL4A
Organism: Homo sapiens
Complex Portal accession: CPX-20335

Components:
RFPL4A (Ret finger protein-like 4A, UniProt A6NLU0)
FAM90A26 (Protein FAM90A26, UniProt D6RGX4)
BRD4 (Bromodomain-containing protein 4, UniProt O60885)
FAM90A1 (Protein FAM90A1, UniProt Q86YD7)

hu.MAP: huMAP3_08109.1
Evidence: machine learning method evidence used in automatic assertion (ECO:0008004)